Tetrahydrofolate biosynthesis in Reyranella soli

Class: Cofactor biosynthesis. Proteins placed by automatic annotation (unreviewed entries).

Sub-pathway: 7,8-dihydrofolate from 2-amino-4-hydroxy-6-hydroxymethyl-7,8-dihydropteridine diphosphate and 4-aminobenzoate
Step 1 of 2: dihydropteroate synthase (EC 2.5.1.15). Genes: RSO01_25400 (A0A512N8R7)
  (7,8-dihydropterin-6-yl)methyl diphosphate + 4-aminobenzoate = 7,8-dihydropteroate + diphosphate [RHEA:19949]
Step 2 of 2: tetrahydrofolate synthase (EC 6.3.2.17). Genes: RSO01_71760 (A0A512NM38)
  (6S)-5,6,7,8-tetrahydrofolyl-(gamma-L-Glu)(n) + L-glutamate + ATP = (6S)-5,6,7,8-tetrahydrofolyl-(gamma-L-Glu)(n+1) + ADP + phosphate + H(+) [RHEA:10580]

Not placed at a step:
Other members. Genes: RSO01_23400 (A0A512N862)
